Pathway: Arginine biosynthesis - Mariprofundus ferrinatatus
KEGG pathway mfn00220
Organism: Mariprofundus ferrinatatus (Prokaryotes > Bacteria > other Pseudomonadota > Mariprofundus)
Genes are placed on KEGG's reference pathway by orthology. The organism may not use every step.
Class: Metabolism > Amino acid metabolism

Ornithine biosynthesis, glutamate => ornithine (module M00028, complete in this genome):
1) L-Glutamate => N-Acetyl-L-glutamate. Acetyl-CoA + L-Glutamate <=> CoA + N-Acetyl-L-glutamate (R00259, EC 2.3.1.1). Catalysed by amino-acid N-acetyltransferase: Ga0123462_0695; glutamate N-acetyltransferase / amino-acid N-acetyltransferase: Ga0123462_2203.
2) N-Acetyl-L-glutamate => N-Acetyl-L-glutamate 5-phosphate. ATP + N-Acetyl-L-glutamate <=> ADP + N-Acetyl-L-glutamate 5-phosphate (R02649, EC 2.7.2.8). Catalysed by acetylglutamate kinase: Ga0123462_1011.
3) N-Acetyl-L-glutamate 5-phosphate => N-Acetyl-L-glutamate 5-semialdehyde. N-Acetyl-L-glutamate 5-semialdehyde + Orthophosphate + NADP+ <=> N-Acetyl-L-glutamate 5-phosphate + NADPH + H+ (R03443, EC 1.2.1.38). Catalysed by N-acetyl-gamma-glutamyl-phosphate reductase: Ga0123462_0597.
4) N-Acetyl-L-glutamate 5-semialdehyde => N-Acetylornithine. N-Acetylornithine + 2-Oxoglutarate <=> N-Acetyl-L-glutamate 5-semialdehyde + L-Glutamate (R02283, EC 2.6.1.11). Catalysed by acetylornithine/N-succinyldiaminopimelate aminotransferase: Ga0123462_2238.
5) N-Acetylornithine <=> L-Ornithine. N-Acetylornithine + L-Glutamate <=> L-Ornithine + N-Acetyl-L-glutamate (R02282, EC 2.3.1.35). Catalysed by glutamate N-acetyltransferase / amino-acid N-acetyltransferase: Ga0123462_2203.

Arginine biosynthesis, ornithine => arginine (module M00844, complete in this genome):
1) Carbamoyl phosphate + L-Ornithine => L-Citrulline. Carbamoyl phosphate + L-Ornithine <=> Orthophosphate + L-Citrulline (R01398, EC 2.1.3.3). Catalysed by ornithine carbamoyltransferase: Ga0123462_2237.
2) L-Citrulline + L-Aspartate => N-(L-Arginino)succinate. ATP + L-Citrulline + L-Aspartate <=> AMP + Diphosphate + N-(L-Arginino)succinate (R01954, EC 6.3.4.5). Catalysed by argininosuccinate synthase: Ga0123462_2236.
3) N-(L-Arginino)succinate => L-Arginine + Fumarate. N-(L-Arginino)succinate <=> Fumarate + L-Arginine (R01086, EC 4.3.2.1). Catalysed by argininosuccinate lyase: Ga0123462_2018.

Ornithine-ammonia cycle (module M00978, partly present):
1) Ammonia => L-Glutamine. ATP + L-Glutamate + Ammonia <=> ADP + Orthophosphate + L-Glutamine (R00253, EC 6.3.1.2). Catalysed by glutamine synthetase: Ga0123462_1551.
2) L-Glutamine => Carbamoyl phosphate. 2 ATP + L-Glutamine + HCO3- + H2O <=> 2 ADP + Orthophosphate + L-Glutamate + Carbamoyl phosphate (R00575, EC 6.3.5.5). Catalysed by carbamoyl-phosphate synthase large subunit: Ga0123462_0940; carbamoyl-phosphate synthase small subunit: Ga0123462_0664.
3) Carbamoyl phosphate => L-Citrulline. Reaction R01398 (Ga0123462_2237), as in step 1 of module M00844.
4) L-Citrulline => N-(L-Arginino)succinate. Reaction R01954 (Ga0123462_2236), as in step 2 of module M00844.
5) N-(L-Arginino)succinate => L-Arginine. Reaction R01086 (Ga0123462_2018), as in step 3 of module M00844.
6) L-Arginine => CO2 + Ammonia. Reaction R13308. No gene is listed for this step.

Further reactions:
L-Glutamate <=> Ammonia. L-Glutamate + NAD+ + H2O <=> 2-Oxoglutarate + Ammonia + NADH + H+ (R00243, EC 1.4.1.2, 1.4.1.3). Catalysed by glutamate dehydrogenase (NAD(P)+): Ga0123462_1592; glutamate dehydrogenase: Ga0123462_1955.
L-Glutamate <=> Ammonia. L-Glutamate + NADP+ + H2O <=> 2-Oxoglutarate + Ammonia + NADPH + H+ (R00248, EC 1.4.1.3). Catalysed by glutamate dehydrogenase (NAD(P)+): Ga0123462_1592.
L-Glutamine => Ammonia. L-Glutamine + H2O <=> L-Glutamate + Ammonia (R00256, EC 6.3.5.5). Catalysed by carbamoyl-phosphate synthase large subunit: Ga0123462_0940; carbamoyl-phosphate synthase small subunit: Ga0123462_0664.
2-Oxoglutarate => L-Glutamate. L-Aspartate + 2-Oxoglutarate <=> Oxaloacetate + L-Glutamate (R00355, EC 2.6.1.1). Catalysed by aspartate aminotransferase: Ga0123462_1580.

Compounds on the reference map, across all species:
CO2; Ammonia; L-Glutamate; 2-Oxoglutarate; L-Aspartate; L-Arginine; L-Glutamine; L-Ornithine; Urea; Fumarate; Carbamoyl phosphate; HCO3-; L-Citrulline; N-Acetylornithine; N-Acetyl-L-glutamate; Urea-1-carboxylate; N-Acetyl-L-glutamate 5-semialdehyde; N-(L-Arginino)succinate; N-Acetyl-L-glutamate 5-phosphate; N-Acetyl-L-citrulline; LysW-L-glutamate; LysW-L-glutamyl 5-phosphate; LysW-L-glutamate 5-semialdehyde; LysW-L-ornithine

Modules complete in this genome:
Ornithine biosynthesis, glutamate => ornithine (M00028)
Arginine biosynthesis, ornithine => arginine (M00844)

Related pathways:
Citrate cycle (TCA cycle); Pyrimidine metabolism; Alanine, aspartate and glutamate metabolism; Arginine and proline metabolism; D-Amino acid metabolism; Nitrogen metabolism
